Phospholipid metabolism in Lynx pardinus

Class: Lipid metabolism. Proteins placed by automatic annotation (unreviewed entries).

Member: 1-acylglycerophosphocholine O-acyltransferase (EC 2.3.1.23); 1-acylglycerol-3-phosphate O-acyltransferase (EC 2.3.1.51); 1-alkylglycerophosphocholine O-acetyltransferase (EC 2.3.1.67); plasmalogen synthase (EC 2.3.1.25). Genes: LYPA_23C016618 (A0A485MWJ3)
  a 1-acyl-sn-glycero-3-phosphocholine + an acyl-CoA = a 1,2-diacyl-sn-glycero-3-phosphocholine + CoA [RHEA:12937]
  1-hexadecanoyl-sn-glycero-3-phosphocholine + (9Z)-octadecenoyl-CoA = 1-hexadecanoyl-2-(9Z-octadecenoyl)-sn-glycero-3-phosphocholine + CoA [RHEA:35991]
  a 1-acyl-sn-glycero-3-phosphate + an acyl-CoA = a 1,2-diacyl-sn-glycero-3-phosphate + CoA [RHEA:19709]
  a 1-O-alkyl-sn-glycero-3-phosphocholine + acetyl-CoA = a 1-O-alkyl-2-acetyl-sn-glycero-3-phosphocholine + CoA [RHEA:18461]
  1-O-hexadecyl-sn-glycero-3-phosphocholine + acetyl-CoA = 1-O-hexadecyl-2-acetyl-sn-glycero-3-phosphocholine + CoA [RHEA:37719]
  1-hexadecanoyl-sn-glycero-3-phosphocholine + acetyl-CoA = 1-hexadecanoyl-2-acetyl-sn-glycero-3-phosphocholine + CoA [RHEA:37703]
  a 1-O-(1Z-alkenyl)-sn-glycero-3-phosphocholine + an acyl-CoA = a 1-O-(1Z-alkenyl)-2-acyl-sn-glycero-3-phosphocholine + CoA [RHEA:10344]
  1-hexadecanoyl-sn-glycero-3-phosphate + (9Z)-octadecenoyl-CoA = 1-hexadecanoyl-2-(9Z-octadecenoyl)-sn-glycero-3-phosphate + CoA [RHEA:33187]
  1-(9Z-octadecenoyl)-sn-glycero-3-phosphate + (9Z)-octadecenoyl-CoA = 1,2-di-(9Z-octadecenoyl)-sn-glycero-3-phosphate + CoA [RHEA:37131]
  1-octadecanoyl-sn-glycero-3-phosphate + (9Z)-octadecenoyl-CoA = 1-octadecanoyl-2-(9Z-octadecenoyl)-sn-glycero-3-phosphate + CoA [RHEA:37163]
  1-heptadecanoyl-sn-glycero-3-phosphate + (9Z)-octadecenoyl-CoA = 1-heptadecanoyl-2-(9Z)-octadecenoyl-sn-glycero-3-phosphate + CoA [RHEA:37151]
  1-(9Z-octadecenoyl)-sn-glycero-3-phosphate + (9Z,12Z)-octadecadienoyl-CoA = 1-(9Z)-octadecenoyl-2-(9Z,12Z)-octadecadienoyl-sn-glycero-3-phosphate + CoA [RHEA:37159]
  nonadecanoyl-CoA + 1-(9Z-octadecenoyl)-sn-glycero-3-phosphate = 1-(9Z)-octadecenoyl-2-nonadecanoyl-sn-glycero-3-phosphate + CoA [RHEA:37595]
  1-(9Z-octadecenoyl)-sn-glycero-3-phosphate + hexadecanoyl-CoA = 1-(9Z)-octadecenoyl-2-hexadecanoyl-sn-glycero-3-phosphate + CoA [RHEA:37143]
  heptadecanoyl-CoA + 1-(9Z-octadecenoyl)-sn-glycero-3-phosphate = 1-(9Z)-octadecenoyl-2-heptadecanoyl-sn-glycero-3-phosphate + CoA [RHEA:37155]
  1-O-octadecyl-sn-glycero-3-phosphocholine + acetyl-CoA = 1-O-octadecyl-2-acetyl-sn-glycero-3-phosphocholine + CoA [RHEA:37699]
  pentadecanoyl-CoA + 1-(9Z-octadecenoyl)-sn-glycero-3-phosphate = 1-(9Z)-octadecenoyl-2-pentadecanoyl-sn-glycero-3-phosphate + CoA [RHEA:37175]
  a 1-O-(1Z-alkenyl)-sn-glycero-3-phosphocholine + acetyl-CoA = 1-O-(1Z)-alkenyl-2-acetyl-sn-glycero-3-phosphocholine + CoA [RHEA:37711]
  1-(9Z-octadecenoyl)-sn-glycero-3-phosphate + tetradecanoyl-CoA = 1-(9Z)-octadecenoyl-2-tetradecanoyl-sn-glycero-3-phosphate + CoA [RHEA:37171]
  1-O-octadecyl-sn-glycero-3-phosphocholine + (5Z,8Z,11Z,14Z)-eicosatetraenoyl-CoA = 1-O-octadecyl-2-(5Z,8Z,11Z,14Z)-eicosatetraenoyl-sn-glycero-3-phosphocholine + CoA [RHEA:37747]
  1-octadecanoyl-sn-glycero-3-phosphocholine + acetyl-CoA = 1-octadecanoyl-2-acetyl-sn-glycero-3-phosphocholine + CoA [RHEA:37707]
Member: phosphatidate phosphatase (EC 3.1.3.4); diacylglycerol diphosphate phosphatase (EC 3.6.1.75); 2-lysophosphatidate phosphatase (EC 3.1.3.106). Genes: LYPA_23C007398 (A0A485NPG1)
  a 1,2-diacyl-sn-glycero-3-phosphate + H2O = a 1,2-diacyl-sn-glycerol + phosphate [RHEA:27429]
  sphing-4-enine 1-phosphate + H2O = sphing-4-enine + phosphate [RHEA:27518]
  an N-acylsphing-4-enine 1-phosphate + H2O = an N-acylsphing-4-enine + phosphate [RHEA:33743]
  (9Z)-octadecenoyl-sn-glycero-3-phosphate + H2O = (9Z-octadecenoyl)-glycerol + phosphate [RHEA:50884]
  N-(octanoyl)-sphing-4-enine-1-phosphate + H2O = N-octanoylsphing-4-enine + phosphate [RHEA:62040]
  N-(9Z-octadecenoyl)-ethanolamine phosphate + H2O = N-(9Z-octadecenoyl) ethanolamine + phosphate [RHEA:62160]
  1,2-dihexadecanoyl-sn-glycero-3-phosphate + H2O = 1,2-dihexadecanoyl-sn-glycerol + phosphate [RHEA:43236]
  1,2-di-(9Z-octadecenoyl)-sn-glycero-3-phosphate + H2O = 1,2-di-(9Z-octadecenoyl)-sn-glycerol + phosphate [RHEA:43244]
  a monoacyl-sn-glycero-3-phosphate + H2O = a monoacylglycerol + phosphate [RHEA:46736]
  a 1,2-diacyl-sn-glycerol 3-diphosphate + H2O = a 1,2-diacyl-sn-glycero-3-phosphate + phosphate + H(+) [RHEA:27449]
  1-(9Z-octadecenoyl)-sn-glycero-3-phosphate + H2O = 1-(9Z-octadecenoyl)-sn-glycerol + phosphate [RHEA:39835]
  1-hexadecanoyl-2-(9Z-octadecenoyl)-sn-glycero-3-phosphate + H2O = 1-hexadecanoyl-2-(9Z-octadecenoyl)-sn-glycerol + phosphate [RHEA:41255]
  a 1-acyl-sn-glycero-3-phosphate + H2O = a 1-acyl-sn-glycerol + phosphate [RHEA:33155]
Member: phosphatidate phosphatase (EC 3.1.3.4); diacylglycerol diphosphate phosphatase (EC 3.6.1.75). Genes: LYPA_23C002406 (A0A485NNA1)
  a 1,2-diacyl-sn-glycero-3-phosphate + H2O = a 1,2-diacyl-sn-glycerol + phosphate [RHEA:27429]
  1-(9Z-octadecenoyl)-sn-glycero-3-phosphate + H2O = 1-(9Z-octadecenoyl)-sn-glycerol + phosphate [RHEA:39835]
  a 1,2-diacyl-sn-glycerol 3-diphosphate + H2O = a 1,2-diacyl-sn-glycero-3-phosphate + phosphate + H(+) [RHEA:27449]
  1,2-dioctanoyl-sn-glycero-3-phosphate + H2O = 1,2-dioctanoyl-sn-glycerol + phosphate [RHEA:42860]
  1,2-dioctanoyl-sn-glycero-3-diphosphate + H2O = 1,2-dioctanoyl-sn-glycero-3-phosphate + phosphate + H(+) [RHEA:42856]
Member: phosphatidate phosphatase (EC 3.1.3.4); diacylglycerol diphosphate phosphatase (EC 3.6.1.75); 2-lysophosphatidate phosphatase (EC 3.1.3.106). Genes: LYPA_23C007398 (A0A485NVL8)
  a 1,2-diacyl-sn-glycero-3-phosphate + H2O = a 1,2-diacyl-sn-glycerol + phosphate [RHEA:27429]
  a monoacyl-sn-glycero-3-phosphate + H2O = a monoacylglycerol + phosphate [RHEA:46736]
  an N-acylsphing-4-enine 1-phosphate + H2O = an N-acylsphing-4-enine + phosphate [RHEA:33743]
  1,2-di-(9Z-octadecenoyl)-sn-glycero-3-phosphate + H2O = 1,2-di-(9Z-octadecenoyl)-sn-glycerol + phosphate [RHEA:43244]
  N-(octanoyl)-sphing-4-enine-1-phosphate + H2O = N-octanoylsphing-4-enine + phosphate [RHEA:62040]
  1,2-dihexadecanoyl-sn-glycero-3-phosphate + H2O = 1,2-dihexadecanoyl-sn-glycerol + phosphate [RHEA:43236]
  N-(9Z-octadecenoyl)-ethanolamine phosphate + H2O = N-(9Z-octadecenoyl) ethanolamine + phosphate [RHEA:62160]
  (9Z)-octadecenoyl-sn-glycero-3-phosphate + H2O = (9Z-octadecenoyl)-glycerol + phosphate [RHEA:50884]
  sphing-4-enine 1-phosphate + H2O = sphing-4-enine + phosphate [RHEA:27518]
  1-(9Z-octadecenoyl)-sn-glycero-3-phosphate + H2O = 1-(9Z-octadecenoyl)-sn-glycerol + phosphate [RHEA:39835]
  a 1,2-diacyl-sn-glycerol 3-diphosphate + H2O = a 1,2-diacyl-sn-glycero-3-phosphate + phosphate + H(+) [RHEA:27449]
  a 1-acyl-sn-glycero-3-phosphate + H2O = a 1-acyl-sn-glycerol + phosphate [RHEA:33155]
  1-hexadecanoyl-2-(9Z-octadecenoyl)-sn-glycero-3-phosphate + H2O = 1-hexadecanoyl-2-(9Z-octadecenoyl)-sn-glycerol + phosphate [RHEA:41255]
Other members. Genes: LYPA_23C018277 (A0A485NW00), LYPA_23C011927 (A0A485P3L7)
